L-alanine degradation via transaminase pathway in Botrytis tulipae

Class: Amino-acid degradation. Proteins placed by automatic annotation (unreviewed entries).

Other members. Genes: BTUL_0035g00080 (A0A4Z1EU70)
